Pathway: O-Antigen nucleotide sugar biosynthesis - Delftia lacustris
KEGG pathway dla00541
Organism: Delftia lacustris (Prokaryotes > Bacteria > Betaproteobacteria > Delftia)
Projected from a reference pathway through KEGG orthologs, so not all of it need apply to this organism.
Class: Metabolism > Glycan biosynthesis and metabolism

[UDP-ManNAc3NAcA biosynthesis, UDP-GlcNAc => UDP-ManNAc3NAcA (module M01035, complete in this genome)]
Step 1: UDP-N-acetyl-alpha-D-glucosamine => UDP-N-acetyl-2-amino-2-deoxy-D-glucuronate. UDP-N-acetyl-alpha-D-glucosamine + 2 NAD+ + H2O <=> UDP-N-acetyl-2-amino-2-deoxy-D-glucuronate + 2 NADH + 2 H+ (R00421, EC 1.1.1.136). Catalysed by UDP-N-acetyl-D-glucosamine/UDP-N-acetyl-D-galactosamine dehydrogenase: I6G47_27625.
Step 2: UDP-N-acetyl-2-amino-2-deoxy-D-glucuronate => UDP-2-acetamido-2-deoxy-alpha-D-ribo-hex-3-uluronate. UDP-N-acetyl-2-amino-2-deoxy-D-glucuronate + NAD+ <=> UDP-2-acetamido-2-deoxy-alpha-D-ribo-hex-3-uluronate + NADH + H+ (R10140, EC 1.1.1.335). Catalysed by UDP-N-acetyl-2-amino-2-deoxyglucuronate dehydrogenase: I6G47_27630.
Step 3: UDP-2-acetamido-2-deoxy-alpha-D-ribo-hex-3-uluronate => UDP-2-acetamido-3-amino-2,3-dideoxy-alpha-D-glucuronate. UDP-2-acetamido-2-deoxy-alpha-D-ribo-hex-3-uluronate + L-Glutamate <=> UDP-2-acetamido-3-amino-2,3-dideoxy-alpha-D-glucuronate + 2-Oxoglutarate (R10141, EC 2.6.1.98). Catalysed by UDP-2-acetamido-2-deoxy-ribo-hexuluronate aminotransferase: I6G47_27640.
Step 4: UDP-2-acetamido-3-amino-2,3-dideoxy-alpha-D-glucuronate => UDP-2,3-diacetamido-2,3-dideoxy-alpha-D-glucuronate. Acetyl-CoA + UDP-2-acetamido-3-amino-2,3-dideoxy-alpha-D-glucuronate <=> CoA + UDP-2,3-diacetamido-2,3-dideoxy-alpha-D-glucuronate (R10100, EC 2.3.1.201). Catalysed by UDP-2-acetamido-3-amino-2,3-dideoxy-glucuronate N-acetyltransferase: I6G47_27635.
Step 5: UDP-2,3-diacetamido-2,3-dideoxy-alpha-D-glucuronate <=> UDP-2,3-diacetamido-2,3-dideoxy-alpha-D-mannuronate (R09600, EC 5.1.3.23). Catalysed by UDP-GlcNAc3NAcA epimerase: wecB (I6G47_27680).

[CMP-KDO biosynthesis, ribulose-5P => CMP-KDO (module M00063, complete in this genome)]
Step 1: D-Ribulose 5-phosphate <=> D-Arabinose 5-phosphate. D-Arabinose 5-phosphate <=> D-Ribulose 5-phosphate (R01530, EC 5.3.1.13). Catalysed by arabinose-5-phosphate isomerase: I6G47_21700.
Step 2: D-Arabinose 5-phosphate => 3-Deoxy-D-manno-octulosonate 8-phosphate. 3-Deoxy-D-manno-octulosonate 8-phosphate + Orthophosphate <=> Phosphoenolpyruvate + D-Arabinose 5-phosphate + H2O (R03254, EC 2.5.1.55). Catalysed by 2-dehydro-3-deoxyphosphooctonate aldolase (KDO 8-P synthase): kdsA (I6G47_30505).
Step 3: 3-Deoxy-D-manno-octulosonate 8-phosphate => 3-Deoxy-D-manno-octulosonate. 3-Deoxy-D-manno-octulosonate 8-phosphate + H2O <=> 3-Deoxy-D-manno-octulosonate + Orthophosphate (R03350, EC 3.1.3.45). Catalysed by 3-deoxy-D-manno-octulosonate 8-phosphate phosphatase (KDO 8-P phosphatase): I6G47_21695.
Step 4: 3-Deoxy-D-manno-octulosonate => CMP-3-deoxy-D-manno-octulosonate. CTP + 3-Deoxy-D-manno-octulosonate <=> Diphosphate + CMP-3-deoxy-D-manno-octulosonate (R03351, EC 2.7.7.38). Catalysed by 3-deoxy-manno-octulosonate cytidylyltransferase (CMP-KDO synthetase): kdsB (I6G47_06225).

[dTDP-L-Rha biosynthesis, Glc-1P => dTDP-L-Rha (module M00793, complete in this genome)]
Step 1: D-Glucose 1-phosphate => dTDP-glucose. dTTP + D-Glucose 1-phosphate <=> Diphosphate + dTDP-glucose (R02328, EC 2.7.7.24). Catalysed by glucose-1-phosphate thymidylyltransferase: rfbA (I6G47_18155).
Step 2: dTDP-glucose => dTDP-4-oxo-6-deoxy-D-glucose. dTDP-glucose <=> dTDP-4-oxo-6-deoxy-D-glucose + H2O (R06513, EC 4.2.1.46). Catalysed by dTDP-glucose 4,6-dehydratase: rfbB (I6G47_18165).
Step 3: dTDP-4-oxo-6-deoxy-D-glucose <=> dTDP-4-dehydro-beta-L-rhamnose (R06514, EC 5.1.3.13). Catalysed by dTDP-4-dehydrorhamnose 3,5-epimerase: rfbC (I6G47_18150).
Step 4: dTDP-4-dehydro-beta-L-rhamnose => dTDP-L-rhamnose. dTDP-L-rhamnose + NADP+ <=> dTDP-4-dehydro-beta-L-rhamnose + NADPH + H+ (R02777, EC 1.1.1.133). Catalysed by dTDP-4-dehydrorhamnose reductase: rfbD (I6G47_18160).

[GDP-DDmanHep biosynthesis, sedoheptulose-7P => GDP-DDmanHep (module M01028, partly present)]
Step 1: Sedoheptulose 7-phosphate <=> D-glycero-alpha-D-manno-Heptose 7-phosphate (R09769, EC 5.3.1.28). Catalysed by D-sedoheptulose 7-phosphate isomerase: I6G47_19295.
Step 2: D-glycero-alpha-D-manno-Heptose 7-phosphate => D-glycero-alpha-D-manno-Heptose 1,7-bisphosphate. Reaction R09770. No gene is listed for this step.
Step 3: D-glycero-alpha-D-manno-Heptose 1,7-bisphosphate => D-glycero-alpha-D-manno-Heptose 1-phosphate. D-glycero-alpha-D-manno-Heptose 1,7-bisphosphate + H2O <=> D-glycero-alpha-D-manno-Heptose 1-phosphate + Orthophosphate (R09771, EC 3.1.3.83). Catalysed by D-glycero-D-manno-heptose 1,7-bisphosphate phosphatase: I6G47_18090.
Step 4: D-glycero-alpha-D-manno-Heptose 1-phosphate => GDP-D-glycero-alpha-D-manno-heptose. Reaction R09772. No gene is listed for this step.

[Further reactions]
  Sedoheptulose 7-phosphate <=> D-glycero-beta-D-manno-Heptose 7-phosphate (R05645, EC 5.3.1.28). Catalysed by D-sedoheptulose 7-phosphate isomerase: I6G47_19295.
  D-glycero-beta-D-manno-Heptose 1,7-bisphosphate => D-glycero-beta-D-manno-Heptose 1-phosphate. D-glycero-beta-D-manno-Heptose 1,7-bisphosphate + H2O <=> D-glycero-beta-D-manno-Heptose 1-phosphate + Orthophosphate (R05647, EC 3.1.3.82). Catalysed by D-glycero-D-manno-heptose 1,7-bisphosphate phosphatase: I6G47_18090.
  CDP-4-dehydro-6-deoxy-D-glucose => CDP-4-dehydro-3,6-dideoxy-D-glucose. CDP-4-dehydro-3,6-dideoxy-D-glucose + NAD+ + H2O <=> CDP-4-dehydro-6-deoxy-D-glucose + NADH + H+ (R03391, EC 1.17.1.1). Catalysed by CDP-4-dehydro-6-deoxyglucose reductase, E3: I6G47_13580.
  CDP-4-dehydro-6-deoxy-D-glucose => CDP-4-dehydro-3,6-dideoxy-D-glucose. CDP-4-dehydro-3,6-dideoxy-D-glucose + NADP+ + H2O <=> CDP-4-dehydro-6-deoxy-D-glucose + NADPH + H+ (R03392, EC 1.17.1.1). Catalysed by CDP-4-dehydro-6-deoxyglucose reductase, E3: I6G47_13580.
  UDP-N-acetyl-D-galactosamine => UDP-N-acetyl-D-galactosaminuronic acid. UDP-N-acetyl-D-galactosamine + 2 NAD+ + H2O <=> UDP-N-acetyl-D-galactosaminuronic acid + 2 NADH + 2 H+ (R06894, EC 1.1.1.-). Catalysed by UDP-N-acetyl-D-glucosamine/UDP-N-acetyl-D-galactosamine dehydrogenase: I6G47_27625.
  UDP-N-acetyl-alpha-D-glucosamine <=> UDP-N-acetyl-D-mannosamine (R00420, EC 5.1.3.14). Catalysed by UDP-N-acetylglucosamine 2-epimerase (non-hydrolysing): wecB (I6G47_08965).
  D-Mannose 1-phosphate <=> GDP-mannose. GTP + D-Mannose 1-phosphate <=> Diphosphate + GDP-mannose (R00885, EC 2.7.7.13). Catalysed by mannose-1-phosphate guanylyltransferase / mannose-6-phosphate isomerase: I6G47_27620.
  D-Glucose 1-phosphate <=> UDP-glucose. UTP + D-Glucose 1-phosphate <=> Diphosphate + UDP-glucose (R00289, EC 2.7.7.9). Catalysed by UTP--glucose-1-phosphate uridylyltransferase: galU (I6G47_13120).
  N-Acetyl-alpha-D-glucosamine 1-phosphate => UDP-N-acetyl-alpha-D-glucosamine. UTP + N-Acetyl-alpha-D-glucosamine 1-phosphate <=> Diphosphate + UDP-N-acetyl-alpha-D-glucosamine (R00416, EC 2.7.7.23). Catalysed by bifunctional UDP-N-acetylglucosamine pyrophosphorylase / glucosamine-1-phosphate N-acetyltransferase: glmU (I6G47_26070).

[Modules complete in this genome]
  CMP-KDO biosynthesis, ribulose-5P => CMP-KDO (M00063)
  dTDP-L-Rha biosynthesis, Glc-1P => dTDP-L-Rha (M00793)
  UDP-ManNAc3NAcA biosynthesis, UDP-GlcNAc => UDP-ManNAc3NAcA (M01035)
